Organism: Streptomyces aurantiacus JA 4570. Proteins placed by automatic annotation (unreviewed entries).

Member: 5-amino-6-(D-ribitylamino)uracil--L-tyrosine 4-hydroxyphenyl transferase (EC 2.5.1.147); 7,8-didemethyl-8-hydroxy-5-deazariboflavin synthase (EC 4.3.1.32). Genes: STRAU_2911 (S3ZLC1)
  5-amino-6-(D-ribitylamino)uracil + L-tyrosine + S-adenosyl-L-methionine = 5-amino-5-(4-hydroxybenzyl)-6-(D-ribitylimino)-5,6-dihydrouracil + 2-iminoacetate + 5'-deoxyadenosine + L-methionine + H(+) [RHEA:55200]
  5-amino-5-(4-hydroxybenzyl)-6-(D-ribitylimino)-5,6-dihydrouracil + S-adenosyl-L-methionine = 7,8-didemethyl-8-hydroxy-5-deazariboflavin + 5'-deoxyadenosine + L-methionine + NH4(+) + H(+) [RHEA:55204]

Pathway: coenzyme F0 biosynthesis (cofactor biosynthesis) in Streptomyces aurantiacus JA 4570.
